Organism: Vibrio genomosp. F10. Proteins placed by automatic annotation (unreviewed entries).

Sub-pathway: isocitrate from oxaloacetate
Step 1 of 2: citrate synthase (unknown stereospecificity) (EC 2.3.3.16); citrate (Si)-synthase (EC 2.3.3.1). Genes: A6E14_01140 (A0A1B9R0P6)
  oxaloacetate + acetyl-CoA + H2O = citrate + CoA + H(+) [RHEA:16845]
Step 1 of 2: citrate synthase (unknown stereospecificity) (EC 2.3.3.16); citrate (Si)-synthase (EC 2.3.3.1); 2-methylcitrate synthase (EC 2.3.3.5). Genes: A6E14_12295 (A0A1B9QXM0)
  oxaloacetate + acetyl-CoA + H2O = citrate + CoA + H(+) [RHEA:16845]
  propanoyl-CoA + oxaloacetate + H2O = (2S,3S)-2-methylcitrate + CoA + H(+) [RHEA:23780]
Step 2 of 2: aconitate hydratase (EC 4.2.1.3); 2-methylisocitrate dehydratase (EC 4.2.1.99). Genes: A6E14_04975 (A0A1B9R278)
  citrate = D-threo-isocitrate [RHEA:10336]
  (2S,3R)-3-hydroxybutane-1,2,3-tricarboxylate = 2-methyl-cis-aconitate + H2O [RHEA:17941]

Sub-pathway: succinate from succinyl-CoA (ligase route)
Step 1 of 1: succinate--CoA ligase (ADP-forming) (EC 6.2.1.5); succinate--CoA ligase (GDP-forming) (EC 6.2.1.4). Genes: sucC (A6E14_01105, A0A1B9R0K2), sucD (A6E14_01100, A0A1B9R0X9)
  succinate + ATP + CoA = succinyl-CoA + ADP + phosphate [RHEA:17661]
  GTP + succinate + CoA = succinyl-CoA + GDP + phosphate [RHEA:22120]

Sub-pathway: fumarate from succinate (eukaryal route)
Step 1 of 1: succinate dehydrogenase (EC 1.3.5.1). Genes: A6E14_01125 (A0A1B9R0I6)
  a quinone + succinate = fumarate + a quinol [RHEA:40523]

Not placed at a step:
Other members. Genes: A6E14_01130 (A0A1B9R1B0)

Pathway: tricarboxylic acid cycle (carbohydrate metabolism) in Vibrio genomosp. F10.
